oxidative ethanol degradation III

Organism: Sorghum bicolor
Source: SorghumCyc 1.0.1 (computationally predicted pathway/genome database)

Reactions in order:
1. ethanol + H2O2 => 2 H2O + acetaldehyde (EC 1.11.1.6; RXN66-1)
   enzyme: OsAPx5 - Stromal Ascorbate Peroxidase encoding gene, expressed, encoded by Sb03g011010.1 (SB03G011010.1), Sb03g016083.1 (SB03G016083.1), Sb03g030300.1 (SB03G030300.1), Sb03g030990.1 (SB03G030990.1), Sb02g011470.1 (SB02G011470.1), Sb02g023586.1 (SB02G023586.1), Sb02g026876.1 (SB02G026876.1), Sb02g044020.1 (SB02G044020.1), Sb02g044060.1 (SB02G044060.1), Sb01g021213.1 (SB01G021213.1), Sb01g022175.1 (SB01G022175.1), Sb10g006220.1 (SB10G006220.1), Sb10g029700.1 (SB10G029700.1), Sb09g002200.1 (SB09G002200.1), Sb09g008035.1 (SB09G008035.1), Sb09g016155.1 (SB09G016155.1), Sb09g027090.1 (SB09G027090.1), Sb09g028220.1 (SB09G028220.1), Sb09g028890.1 (SB09G028890.1), Sb08g004880.1 (SB08G004880.1), Sb08g010852.1 (SB08G010852.1), Sb07g002270.1 (SB07G002270.1), Sb01g048520.1 (SB01G048520.1), Sb07g017185.1 (SB07G017185.1), Sb01g031145.1 (SB01G031145.1), Sb07g020556.1 (SB07G020556.1), Sb07g024880.1 (SB07G024880.1), Sb06g000430.1 (SB06G000430.1), Sb06g001970.1 (SB06G001970.1), Sb06g015310.1 (SB06G015310.1), Sb06g017080.1 (SB06G017080.1), Sb01g033215.1 (SB01G033215.1), Sb06g034250.1 (SB06G034250.1), Sb06g034250.2 (SB06G034250.2), Sb05g005160.1 (SB05G005160.1), Sb04g022560.1 (SB04G022560.1), Sb04g025160.1 (SB04G025160.1), Sb01g038640.1 (SB01G038640.1), Sb01g038740.1 (SB01G038740.1), Sb01g038760.1 (SB01G038760.1), Sb03g002795.1 (SB03G002795.1)
   enzyme: catalase-1, putative, expressed, encoded by Sb01g048280.1 (SB01G048280.1), Sb01g048280.2 (SB01G048280.2), Sb04g001130.1 (SB04G001130.1)
   enzyme: catalase isozyme B, putative, expressed, encoded by Sb10g030840.1 (SB10G030840.1)
   enzyme: L-ascorbate peroxidase 4, putative, expressed, encoded by Sb07g027300.1 (SB07G027300.1)
   enzyme: unnamed (annotated "THISYN-PWY"), encoded by Sb06g019820.1 (SB06G019820.1)
   enzyme: protein kinase APK1B, chloroplast precursor, putative, expressed, encoded by Sb06g033470.1 (SB06G033470.1)
2. acetaldehyde + NAD+ + H2O => NADH + acetate (EC 1.2.1.3; RXN66-3)
   no enzyme is linked to this step in the database
3. coenzyme A + acetate + ATP => acetyl-CoA + diphosphate + AMP (EC 6.2.1.1; ACETATE--COA-LIGASE-RXN)
   enzyme: acetyl-coenzyme A synthetase 2, putative, expressed, encoded by Sb06g015180.1 (SB06G015180.1), Sb04g021370.1 (SB04G021370.1)

Genes (50): Sb03g011010.1, Sb03g016083.1, Sb03g030300.1, Sb03g030990.1, Sb02g011470.1, Sb02g023586.1, Sb02g026876.1, Sb02g044020.1, Sb02g044060.1, Sb01g021213.1, Sb01g022175.1, Sb10g006220.1, Sb01g048280.1, Sb01g048280.2, Sb10g029700.1, Sb10g030840.1, Sb09g002200.1, Sb09g008035.1, Sb09g016155.1, Sb09g027090.1, Sb09g028220.1, Sb09g028890.1, Sb08g004880.1, Sb08g010852.1, Sb07g002270.1, Sb01g048520.1, Sb07g017185.1, Sb01g031145.1, Sb07g020556.1, Sb07g024880.1, Sb07g027300.1, Sb06g000430.1, Sb06g001970.1, Sb06g015310.1, Sb06g017080.1, Sb06g019820.1, Sb01g033215.1, Sb06g033470.1, Sb06g034250.1, Sb06g034250.2, Sb05g005160.1, Sb04g001130.1, Sb04g022560.1, Sb04g025160.1, Sb01g038640.1, Sb01g038740.1, Sb01g038760.1, Sb03g002795.1, Sb06g015180.1, Sb04g021370.1

Identifier: PWY66-162
Pathway class: Ethanol Degradation
Expected taxonomic range: Metazoa
Evidence: computational
